# Secondary metabolism > phenolics > flavonoid biosynthesis > dihydroflavonols

Organism: Brassica napus
Source: MapMan bin assignment (PLAZA 5.0)

Secondary metabolism > phenolics > flavonoid biosynthesis > dihydroflavonols > flavonoid 3'-hydroxylase (2):
- C09p68930
- A10p28640

Secondary metabolism > phenolics > flavonoid biosynthesis > dihydroflavonols > flavanone 3-hydroxylase (5):
- A04p05560
- A09p44250
- A09p55820
- C08p26510
- C08p38820

Identifier: 9.2.2.5
Parent bin: Secondary metabolism > phenolics > flavonoid biosynthesis
Child terms with annotated genes: Secondary metabolism > phenolics > flavonoid biosynthesis > dihydroflavonols > flavonoid 3'-hydroxylase (2); Secondary metabolism > phenolics > flavonoid biosynthesis > dihydroflavonols > flavanone 3-hydroxylase (5)
